(S)-allantoin degradation in Alkalihalobacillus trypoxylicola

Class: Nitrogen metabolism. Proteins placed by automatic annotation (unreviewed entries).

Sub-pathway: allantoate from (S)-allantoin
Step 1 of 1: allantoinase (EC 3.5.2.5). Genes: allB (AZF04_12390, A0A161P7R1)
  (S)-allantoin + H2O = allantoate + H(+) [RHEA:17029]
